A KEGG organism pathway
Organism: Lucilia cuprina (Australian sheep blowfly) (Eukaryotes > Animals > Insects > Diptera)
Projected from a reference pathway through KEGG orthologs, so not all of it need apply to this organism.
Only part of this genome's gene assignments is listed here.

Interactions and regulation (reference wiring, genes placed by orthology):
111675152 [IGF1] activates 111677709 [IGF1R].
111677709 [IGF1R] activates Ras85D.
Ras85D activates Pi3K92E/Pi3K21B.
Pi3K92E/Pi3K21B activates Phosphatidylinositol-3,4,5-trisphosphate.
Phosphatidylinositol-3,4,5-trisphosphate activates Akt.
Akt activates rut group (rut, Adcy2, Ac3, Adcy8, Ac13E).
Akt inhibits foxo by phosphorylation.
Akt activates Tor/raptor by phosphorylation.
Akt indirectly activates AMPKalpha/alc.
rut group activates 3',5'-Cyclic AMP.
3',5'-Cyclic AMP activates Pka-C1.
Pka-C1 inhibits foxo by phosphorylation.
foxo induces expression of Sod2, 111677427 [katE]/111687713 [katE] and Atg5.
AMPKalpha/alc inhibits Tor/raptor.
Tor/raptor activates S6k by phosphorylation.
111675091 [INS]/111675152 [IGF1] activates 111677709 [IGF1R].
111677709 [IGF1R] activates Pi3K92E/Pi3K21B.
foxo induces expression of Sod2 group (Sod2, Sod3, Sod1, 111687043 [SOD1]) and Hsc70-1 group (Hsc70-1, Hsc70-2, Hsc70-4, 111681612 [HSPA1_6_8], 111681632 [HSPA1_6_8], 111681634 [HSPA1_6_8], 111687157 [HSPA1_6_8], 124419641 [HSPA1_6_8], 124419642 [HSPA1_6_8], 124419643 [HSPA1_6_8], 124419644 [HSPA1_6_8], 124419829 [HSPA1_6_8], 124419830 [HSPA1_6_8]).
Tor/raptor inhibits Thor.
Thor induces expression of Sod2 group and Hsc70-1 group.
Sirt1 activates foxo.
HDAC1 indirectly inhibits Sirt1.
Pi3K92E activates Phosphatidylinositol-3,4,5-trisphosphate.
S6k inhibits fkh.
fkh induces expression of Sod2 and 111677427 [katE]/111687713 [katE].

Genes:
Pi3K92E (111678878): phosphatidylinositol 4,5-bisphosphate 3-kinase catalytic subunit beta isoform [K00922; EC 2.7.1.153]
Pi3K21B (111686430): phosphatidylinositol 3-kinase regulatory subunit gamma [K02649]
Hsc70-1 (111677121): heat shock 70 kDa protein cognate 4 [K03283]
Hsc70-2 (111679075): heat shock 70 kDa protein cognate 2 [K03283]
Hsc70-4 (111680172): heat shock 70 kDa protein cognate 4 [K03283]
111681612: heat shock protein 70 [K03283]
111681632: heat shock protein 70 [K03283]
111681634: heat shock protein 68-like [K03283]
111687157: heat shock protein 68 [K03283]
124419641: heat shock protein 68-like [K03283]
124419642: heat shock protein 68 [K03283]
124419643: heat shock protein 70 [K03283]
124419644: heat shock protein 70 [K03283]
124419829: heat shock protein 70 [K03283]
124419830: heat shock protein 70-like [K03283]
111677427: catalase-like [K03781; EC 1.11.1.6]
111687713: catalase [K03781; EC 1.11.1.6]
Pka-C1 (111680287): cAMP-dependent protein kinase catalytic subunit 1 [K04345; EC 2.7.11.11]
Akt (111690303): RAC serine/threonine-protein kinase [K04456; EC 2.7.11.1]
111675091: probable insulin-like peptide 5 [K04526]
Sod2 (111688932): superoxide dismutase [Mn], mitochondrial [K04564; EC 1.15.1.1]
Sod3 (111683732): extracellular superoxide dismutase [Cu-Zn] isoform X1 [K04565; EC 1.15.1.1]
Sod1 (111685902): superoxide dismutase [Cu-Zn] [K04565; EC 1.15.1.1]
111687043: superoxide dismutase [Cu-Zn], chloroplastic isoform X1 [K04565; EC 1.15.1.1]
S6k (111684608): ribosomal protein S6 kinase beta-2 [K04688; EC 2.7.11.1]
111677709: insulin-like receptor [K05087; EC 2.7.10.1]
111675152: insulin-like growth factor 1 [K05459]
HDAC1 (111678592): histone deacetylase HDAC1 [K06067; EC 3.5.1.98]
AMPKalpha (111676734): 5'-AMP-activated protein kinase catalytic subunit alpha-2 [K07198; EC 2.7.11.31]
alc (111678225): 5'-AMP-activated protein kinase, regulatory beta subunit [K07199]
Tor (111683351): serine/threonine-protein kinase Tor isoform X1 [K07203; EC 2.7.11.1]
raptor (111677467): regulatory-associated protein of mTOR [K07204]
Ras85D (111690223): ras-like protein 1 [K07827]
fkh (111683134): forkhead box protein A2, hepatocyte nuclear factor 3-beta [K08035]
rut (111684525): Ca(2+)/calmodulin-responsive adenylate cyclase isoform X1 [K08041; EC 4.6.1.1]
Adcy2 (111683625): adenylate cyclase type 2 [K08042; EC 4.6.1.1]
Ac3 (111674541): adenylate cyclase type 3 isoform X1 [K08043; EC 4.6.1.1]
Adcy8 (111677112): adenylyl cyclase 78C isoform X1 [K08048; EC 4.6.1.1]
Ac13E (111674878): adenylate cyclase type 9 isoform X1 [K08049; EC 4.6.1.1]
Atg5 (111687638): autophagy protein 5 [K08339]
foxo (111690641): forkhead box protein O3 [K09408]
Sirt1 (111679526): NAD-dependent histone deacetylase sirtuin-1 [K11411; EC 2.3.1.286]
Thor (111681711): eukaryotic translation initiation factor 4E binding protein 2 [K18644]

The pathway described above: Longevity regulating pathway - multiple species - Lucilia cuprina (Australian sheep blowfly)
KEGG pathway lcq04213
Class: Organismal Systems > Aging
